S-adenosyl-L-methionine biosynthesis in Thermogemmatispora aurantia

Class: Amino-acid biosynthesis. Proteins placed by automatic annotation (unreviewed entries).

Sub-pathway: S-adenosyl-L-methionine from L-methionine
Step 1 of 1: methionine adenosyltransferase (EC 2.5.1.6). Genes: metK (KTAU_03090, A0A5J4K4H8)
  L-methionine + ATP + H2O = S-adenosyl-L-methionine + phosphate + diphosphate [RHEA:21080]
